Organism: Bifidobacterium italicum. Proteins placed by automatic annotation (unreviewed entries).

Member: glycerol-3-phosphate dehydrogenase [NAD(P)(+)] (EC 1.1.1.94); glycerol-3-phosphate dehydrogenase (NAD(+)) (EC 1.1.1.8). Genes: gpsA (B1400_0647, A0A2A2EL75)
  sn-glycerol 3-phosphate + NAD(+) = dihydroxyacetone phosphate + NADH + H(+) [RHEA:11092]
  sn-glycerol 3-phosphate + NADP(+) = dihydroxyacetone phosphate + NADPH + H(+) [RHEA:11096]

Pathway: glycerophospholipid metabolism (membrane lipid metabolism) in Bifidobacterium italicum.
